Organism: Marchantia polymorpha
Source: MapMan bin assignment (MapMan store resource 538)

Genes assigned to this bin (1):
- mapoly0007s0227

MapMan bin: Cell division > DNA replication > preinitiation > MCM replicative DNA helicase complex > component MCM4
Identifier: 13.1.1.2.3
Parent bin: Cell division > DNA replication > preinitiation > MCM replicative DNA helicase complex
